A KEGG organism pathway
Organism: Pajaroellobacter abortibovis (Prokaryotes > Bacteria > Myxococcota > Pajaroellobacter)
Derived from the reference map by orthology, which does not show that the pathway is active here.

Reactions:
- ADP-glucose => Amylose. ADP-glucose + Amylose <=> ADP + Amylose (R02421, EC 2.4.1.21). Catalysed by starch synthase: BCY86_04660, BCY86_05655.
- Starch => D-Glucose 1-phosphate. Starch + Orthophosphate <=> Amylose + D-Glucose 1-phosphate (R02111, EC 2.4.1.1). Catalysed by 4-alpha-glucanotransferase: BCY86_03340.
- D-Glucose 1-phosphate <=> D-Glucose 6-phosphate (R08639, EC 5.4.2.2). Catalysed by phosphomannomutase / phosphoglucomutase: BCY86_00480.
- D-Glucose 1-phosphate => CDP-glucose. CTP + D-Glucose 1-phosphate <=> Diphosphate + CDP-glucose (R00956, EC 2.7.7.33). Catalysed by glucose-1-phosphate cytidylyltransferase: BCY86_02040.
- D-Glucose => D-Glucose 6-phosphate. ATP + D-Glucose <=> ADP + D-Glucose 6-phosphate (R00299, EC 2.7.1.2). Catalysed by glucokinase: BCY86_04815.
- D-Glucose 6-phosphate <=> D-Fructose 6-phosphate (R00771, EC 5.3.1.9). Catalysed by glucose-6-phosphate isomerase: BCY86_04290.
- Maltose => D-Glucose + Amylose. Amylose + n D-Glucose <=> n Maltose (R05196, EC 2.4.1.25). Catalysed by 4-alpha-glucanotransferase: BCY86_03340.

This pathway is Starch and sucrose metabolism - Pajaroellobacter abortibovis.
KEGG pathway pabo00500
Class: Metabolism > Carbohydrate metabolism
